Pathway: Taurine and hypotaurine metabolism - Paraburkholderia tropica
KEGG pathway ptro00430
Organism: Paraburkholderia tropica (Prokaryotes > Bacteria > Betaproteobacteria > Paraburkholderia)
The steps and any description are KEGG's general ones. This genome's genes are matched to them by orthology.
Class: Metabolism > Metabolism of other amino acids

Phosphate acetyltransferase-acetate kinase pathway, acetyl-CoA => acetate (module M00579, complete in this genome)
1) Acetyl-CoA <=> Acetyl phosphate. Acetyl-CoA + Orthophosphate <=> CoA + Acetyl phosphate (R00230, EC 2.3.1.8). Catalysed by phosphate acetyltransferase: G5S35_00795.
2) Acetyl phosphate <=> Acetate. ATP + Acetate <=> ADP + Acetyl phosphate (R00315, EC 2.7.2.1). Catalysed by acetate kinase: G5S35_00790.

Further reactions
L-Glutamate => 2-Oxoglutarate. L-Glutamate + NAD+ + H2O <=> 2-Oxoglutarate + Ammonia + NADH + H+ (R00243, EC 1.4.1.2). Catalysed by glutamate dehydrogenase: G5S35_35980.
Taurine => 5-L-Glutamyl-taurine. (5-L-Glutamyl)-peptide + Taurine <=> Peptide + 5-L-Glutamyl-taurine (R01687, EC 2.3.2.2). Catalysed by gamma-glutamyltranspeptidase / glutathione hydrolase: G5S35_17120, ggt (G5S35_17325).

Compounds on the reference map, across all species
Pyruvate; Acetyl-CoA; L-Glutamate; 2-Oxoglutarate; Acetate; L-Alanine; Acetaldehyde; Sulfite; L-Cysteine; Acetyl phosphate; Taurine; L-Cysteate; Hypotaurine; Sulfoacetaldehyde; 3-Sulfino-L-alanine; Cysteamine; Taurocyamine; N-Phosphotaurocyamine; Taurocholate; 2-Hydroxyethanesulfonate; 5-L-Glutamyl-taurine; Aminoacetaldehyde; Sulfoacetate; Sulfoacetyl-CoA

Modules complete in this genome
Phosphate acetyltransferase-acetate kinase pathway, acetyl-CoA => acetate (M00579)

Related pathways
Cysteine and methionine metabolism; Cyanoamino acid metabolism; Glutathione metabolism; Pyruvate metabolism; Sulfur metabolism
